Hedgehog signaling
Organism: Sus scrofa. WikiPathways WP4249.
This pathway was inferred from Homo sapiens pathway WP4249.gpml (WP4249_r141977) with a 95.0% conversion rate.
Classified as: Hedgehog signaling pathway; signaling pathway pertinent to development; signaling pathway

In the absence of the Hh ligand, the receptor PTCH (Patched) acts to prevent high expression and activity of SMO (Smoothened). When Hh is bound, the repression of SMO is relieved which leads to activation of the GLI transcription factors: activators Gli1 and Gli2 and repressor Gli3. Activated GLI then controls the transcription of hedgehog target genes.

Pathway adapted from KEGG.

Steps of the pathway:
- (SUFU, GLI1, GLI2, GLI3, KIF7) -> Activated form (GLI1, GLI2, GLI3) + SUFU {Ub at Lys257} (promoted by (ARRB1, KIF3A, ARRB2); dashed line)
- Activated form (GLI1, GLI2, GLI3) -> Degradation (catalysed by (SPOP, SPOPL, CUL3); dashed line)
- Activated form (GLI1, GLI2, GLI3) drives transcription or translation of (GLI1, GLI2, GLI3)
- Activated form (GLI1, GLI2, GLI3) drives transcription or translation of (CCND1, CCND2)
- Activated form (GLI1, GLI2, GLI3) drives transcription or translation of (PTCH1, PTCH2)
- Activated form (GLI1, GLI2, GLI3) drives transcription or translation of BCL2 [nucleus]
- Activated form (GLI1, GLI2, GLI3) drives transcription or translation of HHIP [nucleus]
- HH-producing cell -> (DHH, SHH, IHH)
- (DHH, SHH, IHH) -> (GAS1, LRP2, CDON, BOC)
- (DHH, SHH, IHH) -> (PTCH1, PTCH2)
- (PTCH1, PTCH2) -> (PTCH1 {Ub}, PTCH2 {Ub}) (dashed line)
- (PTCH1 {Ub}, PTCH2 {Ub}) -> Degradation (dashed line)
- (EVC, EVC2) is linked to SMO
- SMO is linked to (ARRB1, KIF3A, ARRB2)
- SMO -| (PRKACA, PRKACB, PRKACG)
- (ARRB1, KIF3A, ARRB2) is linked to GPR161
- GPR161 -> GPR161 (dashed line)
- HHIP -| (DHH, SHH, IHH)
- SMO -> SMO (dashed line)
- (CSNK1G2, GRK2, CSNK1A1L, CSNK1A1, CSNK1G3, CSNK1D, CSNK1G1, CSNK1E, GRK3) -> SMO
- (SPOP, SPOPL, CUL3) -> SUFU {Ub at Lys257}
- SUFU {Ub at Lys257} -> Degradation (dashed line)
- FBXL17 -> SUFU {Ub at Lys257} (PMID 27234298)
- (SMURF1, SMURF2) -> (PTCH1 {Ub}, PTCH2 {Ub})

Gene products (42): CSNK1G2, GRK2, FBXL17, GAS1, SUFU, HHIP, ARRB1, PRKACA, GLI1, KIF3A, CSNK1A1, PTCH1, SMO, EVC, CSNK1G3, CSNK1D, CSNK1G1, CSNK1E, DHH, SHH, IHH, PTCH2, SMURF1, SMURF2, LRP2, CDON, BOC, EVC2, PRKACB, PRKACG, GRK3, ARRB2, GLI2, GLI3, KIF7, GPR161, SPOP, SPOPL, CUL3, CCND1, CCND2, BCL2

Diagram labels: Cilium; Cytoplasm; Nucleus
References:
- Raducu M et al. (2016) SCF (Fbxl17) ubiquitylation of Sufu regulates Hedgehog signaling and medulloblastoma development. EMBO J. PMID 27234298
- Hedgehog signaling pathway http://www.genome.jp/kegg-bin/show_pathway?hsa04340. KEGG Pathway hsa04340